Organism: Daucus carota

Inferred computationally, by protein orthology, from the curated rice pathway; names of forms and residue numbers follow that pathway's proteins.

Steps:

1. sulfate+ATP->diphosphate+adenosine 5'-phosphosulfate
ATP + SO4(2-) → APS + diphosphate
Compartment: plastid stroma
Catalyst: sulfate adenylyltransferase, sulfate adenylyltransferase (ATP) activity (EC 2.7.7.4)
Where:
  SO4(2-) = sulfate
  APS = 5'-adenylyl sulfate(2-)
  sulfate adenylyltransferase = any of Homologues of sulfate adenylyltransferase (LOC_OS03G53230.1), LOC108218522
  Homologues of sulfate adenylyltransferase (LOC_OS03G53230.1) = any of LOC108200072, LOC108202989

Genes (3): LOC108200072, LOC108202989, LOC108218522

Pathway: Sulfate activation for sulfonation
Plant Reactome R-DCA-1119529; GO: 3'-phosphoadenosine 5'-phosphosulfate biosynthetic process (GO:0050428)

Parent pathway: Inorganic nutrients metabolism